Pathway: Folate biosynthesis - Mycoplasma yeatsii
KEGG pathway myt00790
Organism: Mycoplasma yeatsii (Prokaryotes > Bacteria > Mycoplasmatota > Mycoplasma)
The steps and any description are KEGG's general ones. This genome's genes are matched to them by orthology.
Class: Metabolism > Metabolism of cofactors and vitamins

[Tetrahydrofolate biosynthesis, GTP => THF (module M00126, partly present)]
(1) GTP => Formamidopyrimidine nucleoside triphosphate. GTP + H2O <=> Formamidopyrimidine nucleoside triphosphate (R00428, EC 3.5.4.16). Catalysed by GTP cyclohydrolase I: MYE_01605.
(2) Formamidopyrimidine nucleoside triphosphate => 2,5-Diaminopyrimidine nucleoside triphosphate. Formamidopyrimidine nucleoside triphosphate + H2O <=> 2,5-Diaminopyrimidine nucleoside triphosphate + Formate (R05046, EC 3.5.4.16). Catalysed by GTP cyclohydrolase I: MYE_01605.
(3) 2,5-Diaminopyrimidine nucleoside triphosphate <=> 2,5-Diamino-6-(5'-triphosphoryl-3',4'-trihydroxy-2'-oxopentyl)-amino-4-oxopyrimidine (R05048, EC 3.5.4.16). Catalysed by GTP cyclohydrolase I: MYE_01605.
(4) 2,5-Diamino-6-(5'-triphosphoryl-3',4'-trihydroxy-2'-oxopentyl)-amino-4-oxopyrimidine => 7,8-Dihydroneopterin 3'-triphosphate. 7,8-Dihydroneopterin 3'-triphosphate + H2O <=> 2,5-Diamino-6-(5'-triphosphoryl-3',4'-trihydroxy-2'-oxopentyl)-amino-4-oxopyrimidine (R04639, EC 3.5.4.16). Catalysed by GTP cyclohydrolase I: MYE_01605.
(5) 7,8-Dihydroneopterin 3'-triphosphate => Dihydroneopterin phosphate. Reaction R04638. No gene is listed for this step.
(6) Dihydroneopterin phosphate => 7,8-Dihydroneopterin. Reaction R04621. No gene is listed for this step.
(7) 7,8-Dihydroneopterin => 6-(Hydroxymethyl)-7,8-dihydropterin. Reaction R03504. No gene is listed for this step.
(8) 6-(Hydroxymethyl)-7,8-dihydropterin => 6-Hydroxymethyl-7,8-dihydropterin diphosphate. Reaction R03503. No gene is listed for this step.
(9) From the product of step 7: 6-(Hydroxymethyl)-7,8-dihydropterin => Dihydropteroate. Reaction R03066. No gene is listed for this step.
(10) From the product of step 8: 6-Hydroxymethyl-7,8-dihydropterin diphosphate => Dihydropteroate. Reaction R03067. No gene is listed for this step.
(11) Dihydropteroate => Dihydrofolate. ATP + Dihydropteroate + L-Glutamate <=> ADP + Orthophosphate + Dihydrofolate (R02237, EC 6.3.2.12, 6.3.2.17). Catalysed by dihydrofolate synthase / folylpolyglutamate synthase: folC (MYE_00790).
(12) Dihydrofolate <=> Tetrahydrofolate. Tetrahydrofolate + NAD+ <=> Dihydrofolate + NADH + H+ (R00936, EC 1.5.1.3). Catalysed by dihydrofolate reductase: folA (MYE_02505). Alternatively: Tetrahydrofolate + NADP+ <=> Dihydrofolate + NADPH + H+ (R00939, EC 1.5.1.3). Catalysed by dihydrofolate reductase: folA.

[Further reactions]
* Dihydrofolate <=> Folate. Dihydrofolate + NAD+ <=> Folate + NADH + H+ (R02235, EC 1.5.1.3). Catalysed by dihydrofolate reductase: folA.
* Folate => Tetrahydrofolate. Tetrahydrofolate + 2 NAD+ <=> Folate + 2 NADH + 2 H+ (R00937, EC 1.5.1.3). Catalysed by dihydrofolate reductase: folA.
* Tetrahydrofolate <=> THF-L-glutamate. ATP + Tetrahydrofolate + L-Glutamate <=> ADP + Orthophosphate + THF-L-glutamate (R00942, EC 6.3.2.17). Catalysed by dihydrofolate synthase / folylpolyglutamate synthase: folC.
* Folate => Tetrahydrofolate. Tetrahydrofolate + 2 NADP+ <=> Folate + 2 NADPH + 2 H+ (R00940, EC 1.5.1.3). Catalysed by dihydrofolate reductase: folA.
* Dihydrofolate <=> Folate. Dihydrofolate + NADP+ <=> Folate + NADPH + H+ (R02236, EC 1.5.1.3). Catalysed by dihydrofolate reductase: folA.
* 7,8-Dihydrobiopterin => Tetrahydrobiopterin. Tetrahydrobiopterin + NADP+ <=> 7,8-Dihydrobiopterin + NADPH + H+ (R11765, EC 1.5.1.3). Catalysed by dihydrofolate reductase: folA.
* THF-polyglutamate <=> THF-polyglutamate. ATP + THF-polyglutamate(n) + L-Glutamate <=> ADP + Orthophosphate + THF-polyglutamate(n+1) (R04241, EC 6.3.2.17). Catalysed by dihydrofolate synthase / folylpolyglutamate synthase: folC.
